# Other types of O-glycan biosynthesis - Arthrobacter agilis
KEGG pathway aagi00514
Organism: Arthrobacter agilis (Prokaryotes > Bacteria > Actinomycetota > Arthrobacter)
Derived from the reference map by orthology, which does not show that the pathway is active here.
Only part of this genome's gene assignments is listed here.
Class: Metabolism > Glycan biosynthesis and metabolism

O-linked glycosylation is the attachment of monosaccharides to the hydroxyl groups of amino acids, mostly serine and threonine, and is found in eukaryotes, archaea and bacteria. O-glycans exhibit diverse types of modifications where the innermost monosaccharide is N-acetylgalactosamine (map00512), mannose in mammals (map00515), and others (this map) including N-acetylglucosamine, fucose, glucose, galactose, mannose in yeast and arabinose in plants.

## Reactions
* Dolichyl phosphate D-mannose + [Protein]-L-serine <=> Dolichyl phosphate + G13027 (R07620, EC 2.4.1.109). Catalysed by dolichyl-phosphate-mannose-protein mannosyltransferase: NCTC2676_1_00787.
